Phospholipid metabolism in Actinocatenispora sera

Class: Lipid metabolism. Proteins placed by automatic annotation (unreviewed entries).

Member: phosphate acyltransferase (EC 2.3.1.274). Genes: plsX (Asera_52420, A0A810L6K1)
  a fatty acyl-[ACP] + phosphate = an acyl phosphate + holo-[ACP] [RHEA:42292]
Other members. Genes: Asera_50870 (A0A810L760), pgsA_2 (Asera_46290, A0A810L863)
